# Aminobenzoate degradation - Polynucleobacter necessarius
KEGG pathway pne00627
Organism: Polynucleobacter necessarius (Prokaryotes > Bacteria > Betaproteobacteria > Polynucleobacter)
Projected from a reference pathway through KEGG orthologs, so not all of it need apply to this organism.
Only part of this genome's gene assignments is listed here.
Class: Metabolism > Xenobiotics biodegradation and metabolism

Reactions:
Crotonoyl-CoA => (S)-3-Hydroxybutanoyl-CoA. (S)-3-Hydroxybutanoyl-CoA <=> Crotonoyl-CoA + H2O (R03026, EC 4.2.1.17). Catalysed by enoyl-CoA hydratase: Pnec_0166.
